Thiamine metabolism - Kovacikia minuta
KEGG pathway kov00730
Organism: Kovacikia minuta (Prokaryotes > Bacteria > Cyanobacteriota > Kovacikia)
Genes are placed on KEGG's reference pathway by orthology. The organism may not use every step.
Class: Metabolism > Metabolism of cofactors and vitamins

Thiamine biosynthesis, archaea, AIR (+ NAD+) => TMP/TPP (module M00896, partly present)
Step 1: Glycine + NAD+ => ADP-5-ethyl-4-methylthiazole-2-carboxylate. Reaction R12026. No gene is listed for this step.
Step 2: ADP-5-ethyl-4-methylthiazole-2-carboxylate => 2-(2-Carboxy-4-methylthiazol-5-yl)ethyl phosphate. Reaction R10711. No gene is listed for this step.
Step 3: New starting compound: Aminoimidazole ribotide => 4-Amino-2-methyl-5-(phosphooxymethyl)pyrimidine. Aminoimidazole ribotide + S-Adenosyl-L-methionine <=> 4-Amino-2-methyl-5-(phosphooxymethyl)pyrimidine + 5'-Deoxyadenosine + L-Methionine + Formate + CO (R03472, EC 4.1.99.17). Catalysed by phosphomethylpyrimidine synthase: thiC (K9N68_27960).
Step 4: 4-Amino-2-methyl-5-(phosphooxymethyl)pyrimidine => 4-Amino-5-hydroxymethyl-2-methylpyrimidine diphosphate. ATP + 4-Amino-2-methyl-5-(phosphooxymethyl)pyrimidine <=> ADP + 4-Amino-5-hydroxymethyl-2-methylpyrimidine diphosphate (R04509, EC 2.7.4.7). Catalysed by hydroxymethylpyrimidine/phosphomethylpyrimidine kinase: thiD (K9N68_30125).
Step 5: 4-Amino-5-hydroxymethyl-2-methylpyrimidine diphosphate + 2-(2-Carboxy-4-methylthiazol-5-yl)ethyl phosphate => Thiamin monophosphate. 4-Amino-5-hydroxymethyl-2-methylpyrimidine diphosphate + 2-(2-Carboxy-4-methylthiazol-5-yl)ethyl phosphate <=> Thiamin monophosphate + Diphosphate + CO2 (R10712, EC 2.5.1.3). Catalysed by thiamine-phosphate pyrophosphorylase: K9N68_25560.
Step 6: Thiamin monophosphate => Thiamin diphosphate. Reaction R00617. No gene is listed for this step.

Thiamine salvage pathway, HMP/HET => TMP (module M00899, partly present)
Step 1: 5-(2-Hydroxyethyl)-4-methylthiazole => 4-Methyl-5-(2-phosphooxyethyl)thiazole. Reaction R04448. No gene is listed for this step.
Step 2: New starting compound: 4-Amino-5-hydroxymethyl-2-methylpyrimidine => 4-Amino-2-methyl-5-(phosphooxymethyl)pyrimidine. ATP + 4-Amino-5-hydroxymethyl-2-methylpyrimidine <=> ADP + 4-Amino-2-methyl-5-(phosphooxymethyl)pyrimidine (R03471, EC 2.7.1.49). Catalysed by hydroxymethylpyrimidine/phosphomethylpyrimidine kinase: thiD.
Step 3: 4-Amino-2-methyl-5-(phosphooxymethyl)pyrimidine => 4-Amino-5-hydroxymethyl-2-methylpyrimidine diphosphate. Reaction R04509 (thiD), as in step 4 of module M00896.
Step 4: 4-Amino-5-hydroxymethyl-2-methylpyrimidine diphosphate + 4-Methyl-5-(2-phosphooxyethyl)thiazole => Thiamin monophosphate. 4-Amino-5-hydroxymethyl-2-methylpyrimidine diphosphate + 4-Methyl-5-(2-phosphooxyethyl)thiazole <=> Diphosphate + Thiamin monophosphate (R03223, EC 2.5.1.3). Catalysed by thiamine-phosphate pyrophosphorylase: K9N68_25560.

Further reactions
* 1-Deoxy-D-xylulose 5-phosphate + Iminoglycine + Thiocarboxy-[sulfur-carrier protein] => 2-[(2R,5Z)-2-Carboxy-4-methylthiazol-5(2H)-ylidene]ethyl phosphate. 1-Deoxy-D-xylulose 5-phosphate + Iminoglycine + Thiocarboxy-[sulfur-carrier protein] <=> 2-[(2R,5Z)-2-Carboxy-4-methylthiazol-5(2H)-ylidene]ethyl phosphate + Sulfur-carrier protein + 2 H2O (R10247, EC 2.8.1.10). Catalysed by thiazole synthase: K9N68_31980.
* Thiamin monophosphate => Thiamine. Thiamin monophosphate + H2O <=> Thiamine + Orthophosphate (R02135, EC 3.1.3.100). Catalysed by ribosome biogenesis GTPase / thiamine phosphate phosphatase: rsgA (K9N68_01685), rsgA (K9N68_27365).
* Thiamin diphosphate => Thiamin monophosphate. Thiamin diphosphate + H2O <=> Thiamin monophosphate + Orthophosphate (R00615, EC 3.6.1.-). Catalysed by ribosome biogenesis GTPase / thiamine phosphate phosphatase: rsgA.
* Thiamin diphosphate => Thiamin triphosphate. Thiamin diphosphate + ADP <=> Thiamin triphosphate + AMP (R11319, EC 2.7.4.3). Catalysed by adenylate kinase: K9N68_26260.
* D-Glyceraldehyde 3-phosphate + Pyruvate => 1-Deoxy-D-xylulose 5-phosphate. Pyruvate + D-Glyceraldehyde 3-phosphate <=> 1-Deoxy-D-xylulose 5-phosphate + CO2 (R05636, EC 2.2.1.7). Catalysed by 1-deoxy-D-xylulose-5-phosphate synthase: dxs (K9N68_21585).
* [Enzyme]-cysteine + L-Cysteine => [Enzyme]-S-sulfanylcysteine. [Enzyme]-cysteine + L-Cysteine <=> [Enzyme]-S-sulfanylcysteine + L-Alanine (R07460, EC 2.8.1.7). Catalysed by cysteine desulfurase: K9N68_12535, K9N68_19230.
